Organism: Gracilibacillus orientalis. Proteins placed by automatic annotation (unreviewed entries).

Sub-pathway: D-glyceraldehyde 3-phosphate and acetaldehyde from 2-deoxy-alpha-D-ribose 1-phosphate
Step 2 of 2: deoxyribose-phosphate aldolase (EC 4.1.2.4). Genes: deoC (SAMN04487943_106217, A0A1I4MFS2)
  2-deoxy-D-ribose 5-phosphate = D-glyceraldehyde 3-phosphate + acetaldehyde [RHEA:12821]

Pathway: 2-deoxy-D-ribose 1-phosphate degradation (carbohydrate degradation) in Gracilibacillus orientalis.
